Methionine biosynthesis in Mumia ZJ1417

Genome GCF_014127285.1 (Actinomycetota); 6 of 10 orthologous groups present.

- ThrA, Homoserine dehydrogenase (COG0460; EC 1.1.1.3): H4N58_RS05860 (WP_167007498.1, 437 aa)
- MetC, Cystathionine gamma-synthase (COG0626; EC 2.5.1.48): H4N58_RS04440 (WP_167001787.1, 385 aa), H4N58_RS06970 (WP_167251940.1, 371 aa)
- MetE, Methionine synthase II (cobalamin-independent) (COG0620; EC 2.1.1.14): H4N58_RS13310 (WP_167250299.1, 318 aa)
- MetH1, Methionine synthase I (cobalamin-dependent), methyltransferase domain (COG0646; EC 2.1.1.13): H4N58_RS10365 (WP_255490653.1, 1265 aa)
- MetH2, Methionine synthase I, cobalamin-binding domain (COG1410; EC 2.1.1.13): H4N58_RS10365 (WP_255490653.1, 1265 aa)
- MetK, S-adenosylmethionine synthetase (COG0192; EC 2.5.1.6): H4N58_RS09145 (WP_167251784.1, 397 aa)
Not found in this genome: MetA (COG1897), MET2 (COG2021), MET17 (COG2873), MetK2 (COG1812)
